Siroheme biosynthesis in Marinihelvus fidelis

Class: Porphyrin-containing compound metabolism. Proteins placed by automatic annotation (unreviewed entries).

Sub-pathway: precorrin-2 from uroporphyrinogen III
Step 1 of 1: uroporphyrinogen-III C-methyltransferase (EC 2.1.1.107); precorrin-2 dehydrogenase (EC 1.3.1.76); sirohydrochlorin ferrochelatase (EC 4.99.1.4). Genes: cobA (F3N42_14265, A0A5N0T4I2)
  uroporphyrinogen III + 2 S-adenosyl-L-methionine = precorrin-2 + 2 S-adenosyl-L-homocysteine + H(+) [RHEA:32459]
  precorrin-2 + NAD(+) = sirohydrochlorin + NADH + 2 H(+) [RHEA:15613]
  siroheme + 2 H(+) = sirohydrochlorin + Fe(2+) [RHEA:24360]

Sub-pathway: sirohydrochlorin from precorrin-2
Step 1 of 1: precorrin-2 dehydrogenase (EC 1.3.1.76). Genes: cobA (F3N42_00170, A0A5N0TLL1)
  precorrin-2 + NAD(+) = sirohydrochlorin + NADH + 2 H(+) [RHEA:15613]
